Pathway: Galactose metabolism - Deinococcus rubellus
KEGG pathway drb00052
Organism: Deinococcus rubellus (Prokaryotes > Bacteria > Deinococcota > Deinococcus)
Genes are placed on KEGG's reference pathway by orthology. The organism may not use every step.
Class: Metabolism > Carbohydrate metabolism

[Reactions]
* D-Galactose <=> alpha-D-Galactose (R10619, EC 5.1.3.3). Catalysed by aldose 1-epimerase: N0D28_09630.
* UDP-alpha-D-galactose <=> UDP-alpha-D-galactofuranose (R00505, EC 5.4.99.9). Catalysed by UDP-galactopyranose mutase: glf (N0D28_14845).
* D-Tagatose 6-phosphate <=> D-Tagatose 1,6-bisphosphate. D-Tagatose 6-phosphate + ATP <=> D-Tagatose 1,6-bisphosphate + ADP (R03236, EC 2.7.1.11). Catalysed by 6-phosphofructokinase 1: pfkA (N0D28_15155).
* D-Tagatose 6-phosphate <=> D-Tagatose 1,6-bisphosphate. CTP + D-Tagatose 6-phosphate <=> CDP + D-Tagatose 1,6-bisphosphate (R03237, EC 2.7.1.11). Catalysed by 6-phosphofructokinase 1: pfkA.
* D-Tagatose 6-phosphate <=> D-Tagatose 1,6-bisphosphate. UTP + D-Tagatose 6-phosphate <=> UDP + D-Tagatose 1,6-bisphosphate (R03238, EC 2.7.1.11). Catalysed by 6-phosphofructokinase 1: pfkA.
* D-Tagatose 6-phosphate <=> D-Tagatose 1,6-bisphosphate. ITP + D-Tagatose 6-phosphate <=> IDP + D-Tagatose 1,6-bisphosphate (R03239, EC 2.7.1.11). Catalysed by 6-phosphofructokinase 1: pfkA.
* alpha-D-Glucose <=> alpha-D-Glucose 6-phosphate. ATP + alpha-D-Glucose <=> ADP + alpha-D-Glucose 6-phosphate (R01786, EC 2.7.1.2). Catalysed by glucokinase: N0D28_00145.
* Sucrose => D-Glucose + D-Fructose. Sucrose + H2O <=> D-Fructose + D-Glucose (R00801, EC 3.2.1.20). Catalysed by alpha-glucosidase: N0D28_06480.
* D-Glucose 1-phosphate <=> alpha-D-Glucose 6-phosphate (R00959, EC 5.4.2.2). Catalysed by phosphoglucomutase: pgm (N0D28_05515).
